Virion - Ebolavirus, Lyssavirus and Morbillivirus - Leguminivora glycinivorella (soybean pod borer)
KEGG pathway lgly03265
Organism: Leguminivora glycinivorella (soybean pod borer) (Eukaryotes > Animals > Insects > Lepidoptera)
Genes are placed on KEGG's reference pathway by orthology. The organism may not use every step.
Class: Genetic Information Processing > Information processing in viruses

Genes
* Npc1a (125231018): NPC intracellular cholesterol transporter 1 isoform X1 [K12385]
* 125235156: NPC intracellular cholesterol transporter 1 homolog 1b-like [K12385]
* 125232310: LOW QUALITY PROTEIN: hemicentin-2-like [K06491]
* Fas2 (125235140): fasciclin-2 isoform X1 [K06491]
* 125235162: fasciclin-2-like isoform X1 [K06491]
